Lipoprotein biosynthesis (signal peptide cleavage) in Mobilicoccus pelagius NBRC 104925

Class: Protein modification. Proteins placed by automatic annotation (unreviewed entries).

Other members. Genes: lspA (MOPEL_032_00050, H5UQF5)
